S-adenosylmethioninamine biosynthesis in Bacillus thermotolerans

Class: Amine and polyamine biosynthesis. Proteins placed by automatic annotation (unreviewed entries).

Sub-pathway: S-adenosylmethioninamine from S-adenosyl-L-methionine
Step 1 of 1: adenosylmethionine decarboxylase (EC 4.1.1.50). Genes: speH (QY95_01566, A0A0F5HXQ0), speD (QY95_03744, A0A0F5I0R8)
  S-adenosyl-L-methionine + H(+) = S-adenosyl 3-(methylsulfanyl)propylamine + CO2 [RHEA:15981]
